Methylamine degradation in Salinisphaera orenii subsp. orenii MK-B5

Class: One-carbon metabolism. Proteins placed by automatic annotation (unreviewed entries).

Other members. Genes: SAOR_12220 (A0A423PIL0)
